Organism: Antricoccus suffuscus. Proteins placed by automatic annotation (unreviewed entries).

Sub-pathway: L-valine from pyruvate
Step 1 of 4: acetolactate synthase (EC 2.2.1.6). Genes: CLV47_102155 (A0A2T1A4E9), CLV47_102154 (A0A2T1A550)
  2 pyruvate + H(+) = (2S)-2-acetolactate + CO2 [RHEA:25249]
Step 2 of 4: ketol-acid reductoisomerase (NADP(+)) (EC 1.1.1.86); ketol-acid reductoisomerase [NAD(P)(+)] (EC 1.1.1.383). Genes: ilvC (CLV47_102156, A0A2T1A4E2)
  (2R)-2,3-dihydroxy-3-methylbutanoate + NADP(+) = (2S)-2-acetolactate + NADPH + H(+) [RHEA:22068]
  (2R,3R)-2,3-dihydroxy-3-methylpentanoate + NADP(+) = (S)-2-ethyl-2-hydroxy-3-oxobutanoate + NADPH + H(+) [RHEA:13493]
Step 3 of 4: dihydroxy-acid dehydratase (EC 4.2.1.9). Genes: ilvD (CLV47_101259, A0A2T1A6F2)
  (2R)-2,3-dihydroxy-3-methylbutanoate = 3-methyl-2-oxobutanoate + H2O [RHEA:24809]
  (2R,3R)-2,3-dihydroxy-3-methylpentanoate = (S)-3-methyl-2-oxopentanoate + H2O [RHEA:27694]
Step 3 of 4: dihydroxy-acid dehydratase (EC 4.2.1.9). Genes: ilvD (CLV47_106105, A0A2T1A126), ilvD (CLV47_102153, A0A2T1A4N8)
  (2R,3R)-2,3-dihydroxy-3-methylpentanoate = (S)-3-methyl-2-oxopentanoate + H2O [RHEA:27694]
  (2R)-2,3-dihydroxy-3-methylbutanoate = 3-methyl-2-oxobutanoate + H2O [RHEA:24809]
Step 4 of 4: branched-chain-amino-acid transaminase (EC 2.6.1.42). Genes: CLV47_102269 (A0A2T1A4Q0)
  L-leucine + 2-oxoglutarate = 4-methyl-2-oxopentanoate + L-glutamate [RHEA:18321]
  L-isoleucine + 2-oxoglutarate = (S)-3-methyl-2-oxopentanoate + L-glutamate [RHEA:24801]
  L-valine + 2-oxoglutarate = 3-methyl-2-oxobutanoate + L-glutamate [RHEA:24813]

Not placed at a step:
Other members. Genes: CLV47_10679 (A0A2T1A1J8)

Pathway: L-valine biosynthesis (amino-acid biosynthesis) in Antricoccus suffuscus.
